Sulfate assimilation in Saitoella complicata NRRL Y-17804

Class: Sulfur metabolism. Proteins placed by automatic annotation (unreviewed entries).

Member: sulfate adenylyltransferase (EC 2.7.7.4); adenylyl-sulfate kinase (EC 2.7.1.25). Genes: MET3 (G7K_4441-t1, A0A0E9NKS9)
  sulfate + ATP + H(+) = adenosine 5'-phosphosulfate + diphosphate [RHEA:18133]
  adenosine 5'-phosphosulfate + ATP = 3'-phosphoadenylyl sulfate + ADP + H(+) [RHEA:24152]
